Organism: Fischerella muscicola CCMEE 5323. Proteins placed by automatic annotation (unreviewed entries).

Sub-pathway: cob(II)yrinate a,c-diamide from sirohydrochlorin (anaerobic route)
Step 6 of 10: cobalt-precorrin-5B (C(1))-methyltransferase (EC 2.1.1.195). Genes: cbiD (CEN44_17230, A0A2N6K0G2)
  Co-precorrin-5B + S-adenosyl-L-methionine = Co-precorrin-6A + S-adenosyl-L-homocysteine [RHEA:26285]
Step 10 of 10: cobyrinate a,c-diamide synthase (glutamine-hydrolyzing) (EC 6.3.5.11). Genes: cbiA (CEN44_18980, A0A2N6JZR4)
  cob(II)yrinate + 2 L-glutamine + 2 ATP + 2 H2O = cob(II)yrinate a,c diamide + 2 L-glutamate + 2 ADP + 2 phosphate + 2 H(+) [RHEA:26289]

Sub-pathway: adenosylcobalamin from cob(II)yrinate a,c-diamide
Step 5 of 7: adenosylcobinamide-phosphate guanylyltransferase (EC 2.7.7.62); adenosylcobinamide kinase (EC 2.7.1.156). Genes: CEN44_19385 (A0A2N6JZD9)
  adenosylcob(III)inamide phosphate + GTP + H(+) = adenosylcob(III)inamide-GDP + diphosphate [RHEA:22712]
  adenosylcob(III)inamide + ATP = adenosylcob(III)inamide phosphate + ADP + H(+) [RHEA:15769]
  adenosylcob(III)inamide + GTP = adenosylcob(III)inamide phosphate + GDP + H(+) [RHEA:15765]
Step 7 of 7: adenosylcobinamide-GDP ribazoletransferase (EC 2.7.8.26). Genes: cobS (CEN44_25965, A0A2N6JVW9)
  alpha-ribazole 5'-phosphate + adenosylcob(III)inamide-GDP = adenosylcob(III)alamin 5'-phosphate + GMP + H(+) [RHEA:23560]
  alpha-ribazole + adenosylcob(III)inamide-GDP = adenosylcob(III)alamin + GMP + H(+) [RHEA:16049]

Not placed at a step:
Member: threonine-phosphate decarboxylase (EC 4.1.1.81). Genes: CEN44_28750 (A0A2N6JUG5)
  O-phospho-L-threonine + H(+) = (R)-1-aminopropan-2-yl phosphate + CO2 [RHEA:11492]
Member: tRNA (guanine(46)-N(7))-methyltransferase (EC 2.1.1.33). Genes: cbiT (CEN44_19250, A0A2N6JZN0)
  guanosine(46) in tRNA + S-adenosyl-L-methionine = N(7)-methylguanosine(46) in tRNA + S-adenosyl-L-homocysteine [RHEA:42708]
Other members. Genes: cobM (CEN44_28360, A0A2N6JUN5), cobD (CEN44_27770, A0A2N6JV42), cobJ (CEN44_25995, A0A2N6JVU3), CEN44_21730 (A0A2N6JY58), CEN44_17225 (A0A2N6K0F1), CEN44_17270 (A0A2N6K0H2), CEN44_15875 (A0A2N6K161), CEN44_15865 (A0A2N6K180), CEN44_15860 (A0A2N6K1A3), cbiM (CEN44_08685, A0A2N6K4Y8), cbiN (CEN44_08695, A0A2N6K4Z5), cobQ (CEN44_00105, A0A2N6K9F6)

Pathway: adenosylcobalamin biosynthesis (cofactor biosynthesis) in Fischerella muscicola CCMEE 5323.
